Galactose metabolism in Amycolatopsis thermoflava

Class: Carbohydrate metabolism. Proteins placed by automatic annotation (unreviewed entries).

Member: UDP-glucose--hexose-1-phosphate uridylyltransferase (EC 2.7.7.12). Genes: EDD35_4316 (A0A3N2GZ22)
  alpha-D-galactose 1-phosphate + UDP-alpha-D-glucose = alpha-D-glucose 1-phosphate + UDP-alpha-D-galactose [RHEA:13989]
Member: UDP-glucose 4-epimerase (EC 5.1.3.2). Genes: EDD35_5446 (A0A3N2H292)
  UDP-alpha-D-glucose = UDP-alpha-D-galactose [RHEA:22168]
